Pathway: Vitamin B6 metabolism - Enterobacter huaxiensis
KEGG pathway ehu00750
Organism: Enterobacter huaxiensis (Prokaryotes > Bacteria > Enterobacteria > Enterobacter)
Genes are placed on KEGG's reference pathway by orthology. The organism may not use every step.
Class: Metabolism > Metabolism of cofactors and vitamins

[Pyridoxal phosphate biosynthesis, erythrose-4P => pyridoxal-P (module M00124, complete in this genome)]
1) D-Erythrose 4-phosphate <=> 4-Phospho-D-erythronate. D-Erythrose 4-phosphate + NAD+ + H2O <=> 4-Phospho-D-erythronate + NADH + H+ (R01825, EC 1.2.1.72). Catalysed by D-erythrose 4-phosphate dehydrogenase: D5067_0004100.
2) 4-Phospho-D-erythronate <=> 2-Oxo-3-hydroxy-4-phosphobutanoate. 4-Phospho-D-erythronate + NAD+ <=> 2-Oxo-3-hydroxy-4-phosphobutanoate + NADH + H+ (R04210, EC 1.1.1.290). Catalysed by erythronate-4-phosphate dehydrogenase: pdxB (D5067_0007090).
3) 2-Oxo-3-hydroxy-4-phosphobutanoate <=> O-Phospho-4-hydroxy-L-threonine. O-Phospho-4-hydroxy-L-threonine + 2-Oxoglutarate <=> 2-Oxo-3-hydroxy-4-phosphobutanoate + L-Glutamate (R05085, EC 2.6.1.52). Catalysed by phosphoserine aminotransferase: serC (D5067_0015200).
4) O-Phospho-4-hydroxy-L-threonine => 2-Amino-3-oxo-4-phosphonooxybutyrate. O-Phospho-4-hydroxy-L-threonine + NAD+ <=> 2-Amino-3-oxo-4-phosphonooxybutyrate + NADH + H+ (R05681, EC 1.1.1.262). Catalysed by 4-hydroxythreonine-4-phosphate dehydrogenase: pdxA (D5067_0019420).
5) 2-Amino-3-oxo-4-phosphonooxybutyrate => 3-Amino-2-oxopropyl phosphate. 2-Amino-3-oxo-4-phosphonooxybutyrate <=> 3-Amino-2-oxopropyl phosphate + CO2 (R07406, EC 1.1.1.262). Catalysed by 4-hydroxythreonine-4-phosphate dehydrogenase: pdxA.
6) 3-Amino-2-oxopropyl phosphate => Pyridoxine phosphate. 3-Amino-2-oxopropyl phosphate + 1-Deoxy-D-xylulose 5-phosphate <=> Pyridoxine phosphate + Orthophosphate + 2 H2O (R05838, EC 2.6.99.2). Catalysed by pyridoxine 5-phosphate synthase: pdxJ (D5067_0006100).
7) Pyridoxine phosphate => Pyridoxal phosphate. Pyridoxine phosphate + Oxygen <=> Hydrogen peroxide + Pyridoxal phosphate (R00278, EC 1.4.3.5). Catalysed by pyridoxamine 5'-phosphate oxidase: pdxH (D5067_0013115).

[Further reactions]
* O-Phospho-4-hydroxy-L-threonine => 4-Hydroxy-L-threonine. O-Phospho-4-hydroxy-L-threonine + H2O <=> 4-Hydroxy-L-threonine + Orthophosphate (R05086, EC 4.2.3.1). Catalysed by threonine synthase: thrC (D5067_0019635).
* Pyridoxine <=> Pyridoxal. Pyridoxine + NADP+ <=> Pyridoxal + NADPH + H+ (R01708, EC 1.1.1.65). Catalysed by pyridoxine 4-dehydrogenase: D5067_0012890.
* Pyridoxal => Pyridoxal phosphate. ATP + Pyridoxal <=> ADP + Pyridoxal phosphate (R00174, EC 2.7.1.35). Catalysed by pyridoxine kinase: pdxK (D5067_0006670), pdxY (D5067_0013105).
* Pyridoxal phosphate => Pyridoxal. Pyridoxal phosphate + H2O <=> Pyridoxal + Orthophosphate (R00173, EC 3.1.3.74). Catalysed by pyridoxal phosphatase: D5067_0016095; sugar-phosphatase / pyridoxal phosphatase: yigL (D5067_0000975).
* Pyridoxine <=> Pyridoxal. Pyridoxine + Oxygen <=> Pyridoxal + Hydrogen peroxide (R01711, EC 1.4.3.5). Catalysed by pyridoxamine 5'-phosphate oxidase: pdxH.
* Pyridoxine => Pyridoxine phosphate. ATP + Pyridoxine <=> ADP + Pyridoxine phosphate (R01909, EC 2.7.1.35). Catalysed by pyridoxine kinase: pdxK, pdxY.
* Pyridoxine phosphate => Pyridoxine. Pyridoxine + Orthophosphate <=> Pyridoxine phosphate + H2O (R01911, EC 3.1.3.74). Catalysed by sugar-phosphatase / pyridoxal phosphatase: yigL.
* Pyridoxamine phosphate => Pyridoxal phosphate. Pyridoxamine phosphate + H2O + Oxygen <=> Pyridoxal phosphate + Ammonia + Hydrogen peroxide (R00277, EC 1.4.3.5). Catalysed by pyridoxamine 5'-phosphate oxidase: pdxH.
* Pyridoxamine <=> Pyridoxal. Pyridoxamine + H2O + Oxygen <=> Pyridoxal + Ammonia + Hydrogen peroxide (R01710, EC 1.4.3.5). Catalysed by pyridoxamine 5'-phosphate oxidase: pdxH.
* Pyridoxamine => Pyridoxamine phosphate. ATP + Pyridoxamine <=> ADP + Pyridoxamine phosphate (R02493, EC 2.7.1.35). Catalysed by pyridoxine kinase: pdxK, pdxY.

[Compounds on the reference map, across all species]
Pyridoxal phosphate; L-Glutamine; D-Ribose 5-phosphate; D-Glyceraldehyde 3-phosphate; Succinate semialdehyde; Pyridoxal; Glycolaldehyde; D-Erythrose 4-phosphate; Pyridoxine; Pyridoxamine; Pyridoxine phosphate; Pyridoxamine phosphate; 4-Pyridoxate; 4-Pyridoxolactone; 2-(Acetamidomethylene)succinate; 3-Hydroxy-2-methylpyridine-5-carboxylate; 4-Phospho-D-erythronate; 2-(Hydroxymethyl)-4-oxobutanoate; 3-Hydroxy-2-methylpyridine-4,5-dicarboxylate; 2-(Hydroxymethyl)-3-(acetamidomethylene)succinate; 3-Hydroxy-4-hydroxymethyl-2-methylpyridine-5-carboxylate; 2-Methyl-3-hydroxy-5-formylpyridine-4-carboxylate; Isopyridoxal; 5-Pyridoxolactone; 2-Oxo-3-hydroxy-4-phosphobutanoate; O-Phospho-4-hydroxy-L-threonine; 4-Hydroxy-L-threonine; 2-Amino-3-oxo-4-phosphonooxybutyrate; 3-Amino-2-oxopropyl phosphate

[Modules complete in this genome]
* Pyridoxal phosphate biosynthesis, erythrose-4P => pyridoxal-P (M00124)

[Related pathways]
* Glycolysis / Gluconeogenesis; Pentose phosphate pathway; Glyoxylate and dicarboxylate metabolism; Butanoate metabolism; Thiamine metabolism
